RNF123: predicted functional interactions
Reactome functional interaction network. Organism: Homo sapiens.

RNF123 has a predicted functional interaction (classifier score) with ASB18 (0.91), FBXL14 (0.89), FBXO10 (0.91), HECW2 (0.91), RNF213 (0.91), TTLL12 (0.89), UBAC1 (0.97), UBR4 (0.93).